One subsystem of EMBL GEMs Desulfovibrio bastinii DSM 16055, a genome-scale metabolic model of Desulfovibrio bastinii DSM 16055: 23 reactions and 31 genes.
The model file names no subsystems; reactions are grouped by the subsystem or pathway that their identifiers have in BiGG, VMH, KEGG or MetaCyc, so a group may be only a fragment of its pathway.

1. 3-deoxy-D-arabino-heptulosonate 7-phosphate synthetase, EC 2.5.1.54
   D-Erythrose 4-phosphate + H2O + Phosphoenolpyruvate → 2-Dehydro-3-deoxy-D-arabino-heptonate 7-phosphate + Phosphate  (cytosol)
   Genes: WP_027177480.1

2. 3-dehydroquinate synthase, EC 4.2.3.4
   2-Dehydro-3-deoxy-D-arabino-heptonate 7-phosphate → 3-Dehydroquinate + Phosphate  (cytosol)
   Genes: WP_027177481.1

3. 3-dehydroquinate dehydratase, irreversible, EC 4.2.1.10
   3-Dehydroquinate → 3-Dehydroshikimate + H2O  (cytosol)
   Genes: WP_027178741.1

4. Shikimate dehydrogenase, EC 1.1.1.282
   3-Dehydroshikimate + H+ + NADPH ⇌ NADP+ + Shikimate  (cytosol)
   Genes: WP_027178323.1

5. Shikimate kinase, EC 2.7.1.71
   ATP + Shikimate → ADP + H+ + Shikimate 5-phosphate  (cytosol)
   Genes: WP_027180068.1 or WP_034633727.1

6. 3-phosphoshikimate 1-carboxyvinyltransferase, EC 2.5.1.19
   Phosphoenolpyruvate + Shikimate 5-phosphate ⇌ 5-O-(1-Carboxyvinyl)-3-phosphoshikimate + Phosphate  (cytosol)
   Genes: WP_027177589.1 or WP_027178547.1

7. Chorismate synthase, EC 4.2.3.5
   5-O-(1-Carboxyvinyl)-3-phosphoshikimate → Chorismate + Phosphate  (cytosol)
   Genes: WP_027180067.1

8. Anthranilate synthase, EC 4.1.3.27
   Chorismate + L-Glutamine → Anthranilate + L-Glutamate + H+ + Pyruvate  (cytosol)
   Genes: WP_027177593.1 or WP_027177594.1 or WP_027179559.1 or WP_034631893.1

9. Anthranilate phosphoribosyltransferase, EC 2.4.2.18
   Anthranilate + 5-Phospho-alpha-D-ribose 1-diphosphate → Diphosphate + N-(5-Phospho-D-ribosyl)anthranilate  (cytosol)
   Genes: WP_027177593.1 or WP_034631893.1

10. Phosphoribosylanthranilate isomerase (irreversible), EC 5.3.1.24
   N-(5-Phospho-D-ribosyl)anthranilate → 1-(2-Carboxyphenylamino)-1-deoxy-D-ribulose 5-phosphate  (cytosol)
   Genes: WP_027177595.1

11. Indole-3-glycerol-phosphate synthase, EC 4.1.1.48
   1-(2-Carboxyphenylamino)-1-deoxy-D-ribulose 5-phosphate + H+ → C'-(3-Indolyl)-glycerol 3-phosphate + CO2 + H2O  (cytosol)
   Genes: WP_027177594.1

12. Tryptophan synthase (indoleglycerol phosphate), EC 4.2.1.20
   C'-(3-Indolyl)-glycerol 3-phosphate + L-Serine → Glyceraldehyde 3-phosphate + H2O + L-Tryptophan  (cytosol)
   Genes: WP_027177487.1 and WP_027177597.1

13. Tryptophan synthase (indoleglycerol phosphate), EC 4.2.1.20
   C'-(3-Indolyl)-glycerol 3-phosphate → Glyceraldehyde 3-phosphate + Indole  (cytosol)
   Genes: WP_027177597.1

14. Tryptophan synthase (indole), EC 4.2.1.20
   Indole + L-Serine → H2O + L-Tryptophan  (cytosol)
   Genes: WP_027177487.1 or WP_027177596.1

15. Phenylalanine transaminase, EC 2.6.1.9
   2-Oxoglutarate + L-Phenylalanine ⇌ L-Glutamate + Phenylpyruvate  (cytosol)
   Genes: WP_027177671.1 or WP_027177694.1 or WP_027178111.1 or WP_027178271.1 or WP_027179242.1 or WP_027179857.1 or WP_027179917.1 or WP_084407476.1

16. Tyrosine transaminase, EC 2.6.1.1, 2.6.1.5, 2.6.1.57
   2-Oxoglutarate + L-Tyrosine ⇌ 3-(4-Hydroxyphenyl)pyruvate + L-Glutamate  (cytosol)
   Genes: WP_027177671.1 or WP_027177694.1 or WP_027178271.1 or WP_027179242.1 or WP_027179857.1 or WP_027179917.1 or WP_084407476.1

17. Indolepyruvate ferredoxin oxidoreductase (hydroxyphenylpyvurate)
   3-(4-Hydroxyphenyl)pyruvate + CoA + Ferredoxin (oxidized form 4:2) ⇌ CO2 + H+ + 4 Hydroxyphenylacetyl CoA C29H42N7O18P3S + Ferredoxin (reduced form 4:2)  (cytosol)
   Genes: WP_027178324.1 and WP_027178325.1 and WP_027178326.1 and WP_027178327.1

18. Indolepyruvate ferredoxin oxidoreductase (phenylpyvurate)
   CoA + Phenylpyruvate + Ferredoxin (oxidized form 4:2) ⇌ CO2 + H+ + Phenylacetyl-CoA + Ferredoxin (reduced form 4:2)  (cytosol)
   Genes: WP_027178324.1 and WP_027178325.1 and WP_027178326.1 and WP_027178327.1

19. Indolepyruvate ferredoxin oxidoreductase
   CoA + Indolepyruvate + Ferredoxin (oxidized form 4:2) ⇌ CO2 + H+ + Ferredoxin (reduced form 4:2) + S-2-(indol-3-yl)acetyl-CoA  (cytosol)
   Genes: WP_027178324.1 and WP_027178325.1 and WP_027178326.1 and WP_027178327.1

20. Chorismate mutase, EC 5.4.99.5
   Chorismate → Prephenate  (cytosol)
   Genes: WP_027177588.1 or WP_027177590.1

21. Prephenate dehydrogenase, EC 1.3.1.12
   NAD+ + Prephenate → 3-(4-Hydroxyphenyl)pyruvate + CO2 + NADH  (cytosol)
   Genes: WP_027177590.1

22. Prephenate dehydratase, EC 4.2.1.91
   H+ + Prephenate → CO2 + H2O + Phenylpyruvate  (cytosol)
   Genes: WP_027177588.1

23. Indole 3 pyruvate decarboxylase, EC 4.1.1.74
   H+ + Indolepyruvate ⇌ CO2 + Indole 3 acetaldehyde  (cytosol)

Subsystem: Tyrosine, Tryptophan, and Phenylalanine Metabolism